L-phenylalanine degradation in Olleya aquimaris

Class: Amino-acid degradation. Proteins placed by automatic annotation (unreviewed entries).

Other members. Genes: LY08_00928 (A0A327RJN4)
